A KEGG organism pathway
Organism: Klebsiella planticola (Prokaryotes > Bacteria > Enterobacteria > Klebsiella)
Projected from a reference pathway through KEGG orthologs, so not all of it need apply to this organism.

## Reaction sequence 1
(1) L-Arginine => N2-Succinyl-L-arginine. Succinyl-CoA + L-Arginine <=> CoA + N2-Succinyl-L-arginine (R00832, EC 2.3.1.109). Catalysed by arginine N-succinyltransferase: B1209_14555, B1209_15900, B1209_27415.
(2) N2-Succinyl-L-arginine => N2-Succinyl-L-ornithine. N2-Succinyl-L-arginine + 2 H2O <=> N2-Succinyl-L-ornithine + CO2 + 2 Ammonia (R04189, EC 3.5.3.23). Catalysed by succinylarginine dihydrolase: B1209_14545, B1209_15890, B1209_27425.
(3) N2-Succinyl-L-ornithine => N-Succinyl-L-glutamate 5-semialdehyde. N2-Succinyl-L-ornithine + 2-Oxoglutarate <=> N-Succinyl-L-glutamate 5-semialdehyde + L-Glutamate (R04217, EC 2.6.1.81). Catalysed by succinylornithine aminotransferase: B1209_14560, B1209_15905, B1209_27410.
(4) N-Succinyl-L-glutamate 5-semialdehyde => N-Succinyl-L-glutamate. N-Succinyl-L-glutamate 5-semialdehyde + NAD+ + H2O <=> N-Succinyl-L-glutamate + NADH + H+ (R05049, EC 1.2.1.71). Catalysed by succinylglutamic semialdehyde dehydrogenase: B1209_14550, B1209_15895.
(5) N-Succinyl-L-glutamate => L-Glutamate. N-Succinyl-L-glutamate + H2O <=> L-Glutamate + Succinate (R00411, EC 3.5.1.96). Catalysed by succinylglutamate desuccinylase: B1209_14540, B1209_15885, B1209_27430.

## Reaction sequence 2
(1) L-Arginine => Agmatine. L-Arginine <=> Agmatine + CO2 (R00566, EC 4.1.1.19). Catalysed by arginine decarboxylase: B1209_03850.
(2) Agmatine => Putrescine. Agmatine + H2O <=> Putrescine + Urea (R01157, EC 3.5.3.11). Catalysed by agmatinase: B1209_03855.
(3) New starting compound: S-Adenosyl-L-methionine => S-Adenosylmethioninamine. S-Adenosyl-L-methionine + H+ <=> S-Adenosylmethioninamine + CO2 (R00178, EC 4.1.1.50). Catalysed by S-adenosylmethionine decarboxylase: B1209_22525.
(4) S-Adenosylmethioninamine + Putrescine => Spermidine. S-Adenosylmethioninamine + Putrescine <=> 5'-Methylthioadenosine + Spermidine (R01920, EC 2.5.1.16). Catalysed by spermidine synthase: B1209_22520.

## Reaction sequence 3
(1) L-Glutamate => L-Glutamyl 5-phosphate. ATP + L-Glutamate <=> ADP + L-Glutamyl 5-phosphate (R00239, EC 2.7.2.11). Catalysed by glutamate 5-kinase: B1209_21800.
(2) L-Glutamyl 5-phosphate => L-Glutamate 5-semialdehyde. L-Glutamate 5-semialdehyde + Orthophosphate + NADP+ <=> L-Glutamyl 5-phosphate + NADPH + H+ (R03313, EC 1.2.1.41). Catalysed by glutamate-5-semialdehyde dehydrogenase: B1209_21805.
(3) L-Glutamate 5-semialdehyde <=> (S)-1-Pyrroline-5-carboxylate. L-Glutamate 5-semialdehyde <=> (S)-1-Pyrroline-5-carboxylate + H2O (R03314). Non-enzymatic.
(4) (S)-1-Pyrroline-5-carboxylate <=> L-Proline. L-Proline + NADP+ <=> (S)-1-Pyrroline-5-carboxylate + NADPH + H+ (R01251, EC 1.5.1.2). Catalysed by pyrroline-5-carboxylate reductase: B1209_21535.

## Reaction sequence 4
(1) L-Proline => (S)-1-Pyrroline-5-carboxylate. L-Proline + Quinone <=> (S)-1-Pyrroline-5-carboxylate + Hydroquinone (R01253, EC 1.5.5.2). Catalysed by RHH-type transcriptional regulator, proline utilization regulon repressor / proline dehydrogenase / delta 1-pyrroline-5-carboxylate dehydrogenase: putA (B1209_17345).
(2) (S)-1-Pyrroline-5-carboxylate <=> L-Glutamate 5-semialdehyde. L-Glutamate 5-semialdehyde <=> (S)-1-Pyrroline-5-carboxylate + H2O (R03314). Non-enzymatic.
(3) L-Glutamate 5-semialdehyde => L-Glutamate. L-Glutamate 5-semialdehyde + NADP+ + H2O <=> L-Glutamate + NADPH + H+ (R13148, EC 1.2.1.88). Catalysed by RHH-type transcriptional regulator, proline utilization regulon repressor / proline dehydrogenase / delta 1-pyrroline-5-carboxylate dehydrogenase: putA.

## Reaction sequence 5 (genes listed for only part of it)
(1) Putrescine => gamma-L-Glutamylputrescine. Reaction R07414. No gene is listed for this step.
(2) gamma-L-Glutamylputrescine => gamma-Glutamyl-gamma-aminobutyraldehyde. gamma-L-Glutamylputrescine + H2O + Oxygen <=> gamma-Glutamyl-gamma-aminobutyraldehyde + Ammonia + Hydrogen peroxide (R07415, EC 1.4.3.-). Catalysed by gamma-glutamylputrescine oxidase: B1209_17470, B1209_20090.
(3) gamma-Glutamyl-gamma-aminobutyraldehyde => 4-(L-gamma-Glutamylamino)butanoate. gamma-Glutamyl-gamma-aminobutyraldehyde + NAD+ + H2O <=> 4-(L-gamma-Glutamylamino)butanoate + NADH + H+ (R07417, EC 1.2.1.99). Catalysed by 4-(gamma-glutamylamino)butanal dehydrogenase: B1209_03525, B1209_17465. Alternatively: gamma-Glutamyl-gamma-aminobutyraldehyde + NADP+ + H2O <=> 4-(L-gamma-Glutamylamino)butanoate + NADPH + H+ (R07418, EC 1.2.1.99). Catalysed by 4-(gamma-glutamylamino)butanal dehydrogenase: B1209_03525, B1209_17465.
(4) 4-(L-gamma-Glutamylamino)butanoate => 4-Aminobutanoate. 4-(L-gamma-Glutamylamino)butanoate + H2O <=> 4-Aminobutanoate + L-Glutamate (R07419, EC 3.5.1.94). Catalysed by gamma-glutamyl-gamma-aminobutyrate hydrolase: B1209_17455.

## Further reactions
- (S)-1-Pyrroline-5-carboxylate <=> L-Proline. L-Proline + NAD+ <=> (S)-1-Pyrroline-5-carboxylate + NADH + H+ (R01248, EC 1.5.1.2). Catalysed by pyrroline-5-carboxylate reductase: B1209_21535.
- 4-Guanidinobutanamide => 4-Guanidinobutanoate. 4-Guanidinobutanamide + H2O <=> 4-Guanidinobutanoate + Ammonia (R03180, EC 3.5.1.4). Catalysed by amidase: B1209_04455, B1209_19930, B1209_24140.
- 4-Guanidinobutanoate <=> 4-Aminobutanoate. 4-Guanidinobutanoate + H2O <=> 4-Aminobutanoate + Urea (R01990, EC 3.5.3.7). Catalysed by guanidinobutyrase: B1209_05815.
- Octopine => L-Arginine. Octopine + H2O + Acceptor <=> L-Arginine + Pyruvate + Reduced acceptor (R12707). Catalysed by octopine oxidase subunit A: B1209_27370; octopine oxidase subunit B: B1209_27380.
- 4-Aminobutyraldehyde => 4-Aminobutanoate. 4-Aminobutyraldehyde + NAD+ + H2O <=> 4-Aminobutanoate + NADH + H+ (R02549, EC 1.2.1.19). Catalysed by aminobutyraldehyde dehydrogenase: B1209_14165.
- Putrescine => N-Acetylputrescine. Acetyl-CoA + Putrescine <=> CoA + N-Acetylputrescine (R01154, EC 2.3.1.57). Catalysed by diamine N-acetyltransferase: B1209_12255.
- Putrescine => 4-Aminobutyraldehyde. Putrescine + 2-Oxoglutarate <=> 4-Aminobutyraldehyde + L-Glutamate (R01155, EC 2.6.1.82). Catalysed by putrescine aminotransferase: B1209_03135.
- Creatinine <=> Creatine. Creatinine + H2O <=> Creatine (R01884, EC 3.5.2.10). Catalysed by creatinine amidohydrolase: B1209_10025.
- Creatinine => N-Methylhydantoin. Creatinine + H2O <=> N-Methylhydantoin + Ammonia (R02922, EC 3.5.4.21). Catalysed by cytosine/creatinine deaminase: B1209_10035, B1209_19625.
- L-Glutamate 5-semialdehyde => L-Glutamate. L-Glutamate 5-semialdehyde + NAD+ + H2O <=> L-Glutamate + NADH + H+ (R00245, EC 1.2.1.88). Catalysed by RHH-type transcriptional regulator, proline utilization regulon repressor / proline dehydrogenase / delta 1-pyrroline-5-carboxylate dehydrogenase: putA.
- (S)-1-Pyrroline-5-carboxylate => L-Glutamate. (S)-1-Pyrroline-5-carboxylate + NAD+ + 2 H2O <=> L-Glutamate + NADH + H+ (R00707, EC 1.2.1.88). Catalysed by RHH-type transcriptional regulator, proline utilization regulon repressor / proline dehydrogenase / delta 1-pyrroline-5-carboxylate dehydrogenase: putA.
- L-1-Pyrroline-3-hydroxy-5-carboxylate => Hydroxyproline. Hydroxyproline + NAD+ <=> L-1-Pyrroline-3-hydroxy-5-carboxylate + NADH + H+ (R03291, EC 1.5.1.2). Catalysed by pyrroline-5-carboxylate reductase: B1209_21535.
- L-1-Pyrroline-3-hydroxy-5-carboxylate => Hydroxyproline. Hydroxyproline + NADP+ <=> L-1-Pyrroline-3-hydroxy-5-carboxylate + NADPH + H+ (R03293, EC 1.5.1.2). Catalysed by pyrroline-5-carboxylate reductase: B1209_21535.
- L-4-Hydroxyglutamate semialdehyde => L-erythro-4-Hydroxyglutamate. L-erythro-4-Hydroxyglutamate + NADH + H+ <=> L-4-Hydroxyglutamate semialdehyde + NAD+ + H2O (R05051, EC 1.2.1.88). Catalysed by RHH-type transcriptional regulator, proline utilization regulon repressor / proline dehydrogenase / delta 1-pyrroline-5-carboxylate dehydrogenase: putA.
- L-erythro-4-Hydroxyglutamate => (4R)-4-Hydroxy-2-oxoglutarate. L-erythro-4-Hydroxyglutamate + 2-Oxoglutarate <=> (4R)-4-Hydroxy-2-oxoglutarate + L-Glutamate (R05052, EC 2.6.1.1). Catalysed by aspartate aminotransferase: B1209_08715; aspartate aminotransferase: B1209_17920.
- L-1-Pyrroline-3-hydroxy-5-carboxylate => L-erythro-4-Hydroxyglutamate. L-1-Pyrroline-3-hydroxy-5-carboxylate + NAD+ + 2 H2O <=> L-erythro-4-Hydroxyglutamate + NADH + H+ (R04444, EC 1.2.1.88). Catalysed by RHH-type transcriptional regulator, proline utilization regulon repressor / proline dehydrogenase / delta 1-pyrroline-5-carboxylate dehydrogenase: putA.
- L-1-Pyrroline-3-hydroxy-5-carboxylate => L-erythro-4-Hydroxyglutamate. L-1-Pyrroline-3-hydroxy-5-carboxylate + NADP+ + 2 H2O <=> L-erythro-4-Hydroxyglutamate + NADPH + H+ (R04445, EC 1.2.1.88). Catalysed by RHH-type transcriptional regulator, proline utilization regulon repressor / proline dehydrogenase / delta 1-pyrroline-5-carboxylate dehydrogenase: putA.

Name of this pathway: Arginine and proline metabolism - Klebsiella planticola
KEGG pathway rpln00330
Class: Metabolism > Amino acid metabolism

## Modules complete in this genome
- Polyamine biosynthesis, arginine => agmatine => putrescine => spermidine (M00133)
- Proline biosynthesis, glutamate => proline (M00015)
- Arginine succinyltransferase pathway, arginine => glutamate (M00879)
- Proline degradation, proline => glutamate (M00970)
